Histidine metabolism in unclassified Bacteroidales (metagenomic species pangenome msp_1474)
Subsystem of Gut microbiome atlas model msp_1474, a genome-scale metabolic model of unclassified Bacteroidales (metagenomic species pangenome msp_1474). It holds 10 reactions.
The model file names no subsystems; reactions are grouped by the subsystem or pathway that their identifiers have in BiGG, VMH, KEGG or MetaCyc, so a group may be only a fragment of its pathway.

1. 1-(5-Phospho-D-ribosyl)-ATP:pyrophosphate phosphoribosyl-transferase, EC 2.4.2.17
   ATP + PRPP -> PPi + Phosphoribosyl-ATP  (cytosol)

2. Nalpha-(beta-alanyl)-L-histidine hydrolase, EC 3.4.13.3, 3.4.13.20
   H2O + Carnosine <-> beta-Alanine + L-Histidine  (cytosol)

3. L-Histidine carboxy-lyase, EC 4.1.1.22, 4.1.1.28
   H+ + L-Histidine -> CO2 + Histamine  (cytosol)

4. L-Histidine ammonia-lyase, EC 4.3.1.3
   L-Histidine <-> NH3 + Urocanate  (cytosol)

5. 4-imidazolone-5-propanoate amidohydrolase, EC 3.5.2.7
   H2O + 4-Imidazolone-5-propanoate -> N-Formimino-L-glutamate  (cytosol)

6. 5-Formiminotetrahydrofolate:L-glutamate N-formiminotransferase, EC 2.1.2.5
   L-Glutamate + 5-Formiminotetrahydrofolate <-> Tetrahydrofolate + N-Formimino-L-glutamate  (cytosol)

7. L-Histidinol-phosphate phosphohydrolase, EC 3.1.3.15
   H2O + L-histidinol-phosphate -> Phosphate + H+ + L-Histidinol  (cytosol)

8. 5-Amino-2-oxopentanoate:2-oxoglutarate aminotransferase, EC 2.6.1.9
   2-Oxoglutarate + L-histidinol-phosphate <-> L-Glutamate + imidazole acetol-phosphate  (cytosol)

9. N-(5'-Phospho-D-ribosylformimino)-5-amino-1-, EC 5.3.1.16
   phosphoribosylformiminoaicar-phosphate <-> phosphoribulosylformimino-AICAR-phosphate  (cytosol)

10. Imidazole-glycerol-3-phosphate synthase, EC 2.4.2.-, 4.1.3.-, 4.3.2.10
   L-Glutamine + phosphoribulosylformimino-AICAR-phosphate -> L-Glutamate + H+ + D-erythro-imidazol-glycerol-phosphate + AICAR  (cytosol)